One subsystem of AGORA2 Fusobacterium nucleatum CTI 2, a genome-scale metabolic model of Fusobacterium nucleatum CTI 2, version 2.01: 4 reactions and 6 genes.

- L-histidine => Ammonium + Urocanate in the cytosol. Histidase (EC 4.3.1.3), encoded by HMPREF1539_RS05460 or HMPREF1539_RS02225.
- H2O + Urocanate => 4-Imidazolone-5-propanoate in the cytosol. Urocanase (EC 4.2.1.49), encoded by HMPREF1539_RS02250.
- 4-Imidazolone-5-propanoate + H2O => N-Formimidoyl-L-glutamate + H+ in the cytosol. Imidazolonepropionase (EC 3.5.2.7), encoded by HMPREF1539_RS05690 or HMPREF1539_RS02235.
- N-Formimidoyl-L-glutamate + H2O + H+ => Formamide + L-glutamate in the cytosol. formimidoylglutamase (EC 3.5.3.8), encoded by HMPREF1539_RS06085.

Genes: HMPREF1539_RS06085, HMPREF1539_RS05460, HMPREF1539_RS02225, HMPREF1539_RS05690, HMPREF1539_RS02235, HMPREF1539_RS02250

Subsystem: Histidine metabolism